One subsystem of ecModel_batch_curated (Yeast-Species-GEMs, ec_Saccharomyces_eubayanus_GEM), a genome-scale metabolic model of Saccharomyces eubayanus: 471 reactions and 26 genes (part 3 of 4).

221. PC (1-16:1, 2-18:1) diacylglycerol (1-16:1, 2-18:1) acyltransferase, ER membrane, EC 2.3.1.158
   diglyceride (1-16:1, 2-18:1) + phosphatidylcholine (1-16:1, 2-18:1) → triglyceride (1-16:1, 2-18:1, 3-18:1) + 1-acylglycerophosphocholine (16:1)  (endoplasmic reticulum membrane)
   Genes: A0A0L8RD96_SACEU

222. PC (1-16:1, 2-16:1) diacylglycerol (1-18:0, 2-18:1) acyltransferase, ER membrane (reversible), EC 2.3.1.158
   triglyceride (1-18:0, 2-18:1, 3-16:1) + 1-acylglycerophosphocholine (16:1) → diglyceride (1-18:0, 2-18:1) + phosphatidylcholine (1-16:1, 2-16:1)  (endoplasmic reticulum membrane)
   Genes: A0A0L8RD96_SACEU

223. diacylglycerol acyltransferase (1-18:0, 2-18:1, 3-16:0), ER membrane, EC 2.3.1.20, 2.3.1.22, 2.3.1.26
   palmitoyl-CoA + diglyceride (1-18:0, 2-18:1) → CoA + triglyceride (1-18:0, 2-18:1, 3-16:0)  (endoplasmic reticulum membrane)
   Genes: A0A0L8RCT6_SACEU or A0A0L8RME6_SACEU or A0A0L8RBC1_SACEU

224. diacylglycerol acyltransferase (1-18:0, 2-18:1, 3-16:1), ER membrane, EC 2.3.1.20, 2.3.1.22, 2.3.1.26
   palmitoleoyl-CoA(4-) + diglyceride (1-18:0, 2-18:1) → CoA + triglyceride (1-18:0, 2-18:1, 3-16:1)  (endoplasmic reticulum membrane)
   Genes: A0A0L8RCT6_SACEU or A0A0L8RME6_SACEU or A0A0L8RBC1_SACEU

225. PE (1-16:0, 2-16:1) diacylglycerol (1-18:0, 2-18:1) acyltransferase, ER membrane (reversible), EC 2.3.1.158
   triglyceride (1-18:0, 2-18:1, 3-16:1) + 1-acylglycerophosphoethanolamine (16:0) → diglyceride (1-18:0, 2-18:1) + phosphatidylethanolamine (1-16:0, 2-16:1)  (endoplasmic reticulum membrane)
   Genes: A0A0L8RD96_SACEU

226. diacylglycerol acyltransferase (1-18:0, 2-18:1, 3-18:0), ER membrane, EC 2.3.1.20, 2.3.1.22, 2.3.1.26
   stearoyl-CoA + diglyceride (1-18:0, 2-18:1) → CoA + triglyceride (1-18:0, 2-18:1, 3-18:0)  (endoplasmic reticulum membrane)
   Genes: A0A0L8RCT6_SACEU or A0A0L8RME6_SACEU or A0A0L8RBC1_SACEU

227. diacylglycerol acyltransferase (1-18:0, 2-18:1, 3-18:1), ER membrane, EC 2.3.1.20, 2.3.1.22, 2.3.1.26
   oleoyl-CoA + diglyceride (1-18:0, 2-18:1) → CoA + triglyceride (1-18:0, 2-18:1, 3-18:1)  (endoplasmic reticulum membrane)
   Genes: A0A0L8RCT6_SACEU or A0A0L8RME6_SACEU or A0A0L8RBC1_SACEU

228. PE (1-16:0, 2-18:1) diacylglycerol (1-18:0, 2-18:1) acyltransferase, ER membrane (reversible), EC 2.3.1.158
   triglyceride (1-18:0, 2-18:1, 3-18:1) + 1-acylglycerophosphoethanolamine (16:0) → diglyceride (1-18:0, 2-18:1) + phosphatidylethanolamine (1-16:0, 2-18:1)  (endoplasmic reticulum membrane)
   Genes: A0A0L8RD96_SACEU

229. PE (1-16:0, 2-16:1) diacylglycerol (1-18:0, 2-18:1) acyltransferase, ER membrane, EC 2.3.1.158
   diglyceride (1-18:0, 2-18:1) + phosphatidylethanolamine (1-16:0, 2-16:1) → triglyceride (1-18:0, 2-18:1, 3-16:1) + 1-acylglycerophosphoethanolamine (16:0)  (endoplasmic reticulum membrane)
   Genes: A0A0L8RD96_SACEU

230. PE (1-16:1, 2-16:1) diacylglycerol (1-18:0, 2-18:1) acyltransferase, ER membrane (reversible), EC 2.3.1.158
   triglyceride (1-18:0, 2-18:1, 3-16:1) + 1-acylglycerophosphoethanolamine (16:1) → diglyceride (1-18:0, 2-18:1) + phosphatidylethanolamine (1-16:1, 2-16:1)  (endoplasmic reticulum membrane)
   Genes: A0A0L8RD96_SACEU

231. PE (1-16:1, 2-16:1) diacylglycerol (1-18:0, 2-18:1) acyltransferase, ER membrane, EC 2.3.1.158
   diglyceride (1-18:0, 2-18:1) + phosphatidylethanolamine (1-16:1, 2-16:1) → triglyceride (1-18:0, 2-18:1, 3-16:1) + 1-acylglycerophosphoethanolamine (16:1)  (endoplasmic reticulum membrane)
   Genes: A0A0L8RD96_SACEU

232. PE (1-18:0, 2-16:1) diacylglycerol (1-18:0, 2-18:1) acyltransferase, ER membrane (reversible), EC 2.3.1.158
   triglyceride (1-18:0, 2-18:1, 3-16:1) + 1-acylglycerophosphoethanolamine (18:0) → diglyceride (1-18:0, 2-18:1) + phosphatidylethanolamine (1-18:0, 2-16:1)  (endoplasmic reticulum membrane)
   Genes: A0A0L8RD96_SACEU

233. PE (1-18:0, 2-16:1) diacylglycerol (1-18:0, 2-18:1) acyltransferase, ER membrane, EC 2.3.1.158
   diglyceride (1-18:0, 2-18:1) + phosphatidylethanolamine (1-18:0, 2-16:1) → triglyceride (1-18:0, 2-18:1, 3-16:1) + 1-acylglycerophosphoethanolamine (18:0)  (endoplasmic reticulum membrane)
   Genes: A0A0L8RD96_SACEU

234. PE (1-18:1, 2-16:1) diacylglycerol (1-18:0, 2-18:1) acyltransferase, ER membrane (reversible), EC 2.3.1.158
   triglyceride (1-18:0, 2-18:1, 3-16:1) + 1-acylglycerophosphoethanolamine (18:1) → diglyceride (1-18:0, 2-18:1) + phosphatidylethanolamine (1-18:1, 2-16:1)  (endoplasmic reticulum membrane)
   Genes: A0A0L8RD96_SACEU

235. PE (1-18:1, 2-16:1) diacylglycerol (1-18:0, 2-18:1) acyltransferase, ER membrane, EC 2.3.1.158
   diglyceride (1-18:0, 2-18:1) + phosphatidylethanolamine (1-18:1, 2-16:1) → triglyceride (1-18:0, 2-18:1, 3-16:1) + 1-acylglycerophosphoethanolamine (18:1)  (endoplasmic reticulum membrane)
   Genes: A0A0L8RD96_SACEU

236. PC (1-16:0, 2-16:1) diacylglycerol (1-18:0, 2-18:1) acyltransferase, ER membrane (reversible), EC 2.3.1.158
   triglyceride (1-18:0, 2-18:1, 3-16:1) + 1-acylglycerophosphocholine (16:0) → diglyceride (1-18:0, 2-18:1) + phosphatidylcholine (1-16:0, 2-16:1)  (endoplasmic reticulum membrane)
   Genes: A0A0L8RD96_SACEU

237. PE (1-16:0, 2-18:1) diacylglycerol (1-18:0, 2-18:1) acyltransferase, ER membrane, EC 2.3.1.158
   diglyceride (1-18:0, 2-18:1) + phosphatidylethanolamine (1-16:0, 2-18:1) → triglyceride (1-18:0, 2-18:1, 3-18:1) + 1-acylglycerophosphoethanolamine (16:0)  (endoplasmic reticulum membrane)
   Genes: A0A0L8RD96_SACEU

238. PE (1-16:1, 2-18:1) diacylglycerol (1-18:0, 2-18:1) acyltransferase, ER membrane (reversible), EC 2.3.1.158
   triglyceride (1-18:0, 2-18:1, 3-18:1) + 1-acylglycerophosphoethanolamine (16:1) → diglyceride (1-18:0, 2-18:1) + phosphatidylethanolamine (1-16:1, 2-18:1)  (endoplasmic reticulum membrane)
   Genes: A0A0L8RD96_SACEU

239. PE (1-16:1, 2-18:1) diacylglycerol (1-18:0, 2-18:1) acyltransferase, ER membrane, EC 2.3.1.158
   diglyceride (1-18:0, 2-18:1) + phosphatidylethanolamine (1-16:1, 2-18:1) → triglyceride (1-18:0, 2-18:1, 3-18:1) + 1-acylglycerophosphoethanolamine (16:1)  (endoplasmic reticulum membrane)
   Genes: A0A0L8RD96_SACEU

240. PE (1-18:0, 2-18:1) diacylglycerol (1-18:0, 2-18:1) acyltransferase, ER membrane (reversible), EC 2.3.1.158
   triglyceride (1-18:0, 2-18:1, 3-18:1) + 1-acylglycerophosphoethanolamine (18:0) → diglyceride (1-18:0, 2-18:1) + phosphatidylethanolamine (1-18:0, 2-18:1)  (endoplasmic reticulum membrane)
   Genes: A0A0L8RD96_SACEU

241. PE (1-18:0, 2-18:1) diacylglycerol (1-18:0, 2-18:1) acyltransferase, ER membrane, EC 2.3.1.158
   diglyceride (1-18:0, 2-18:1) + phosphatidylethanolamine (1-18:0, 2-18:1) → triglyceride (1-18:0, 2-18:1, 3-18:1) + 1-acylglycerophosphoethanolamine (18:0)  (endoplasmic reticulum membrane)
   Genes: A0A0L8RD96_SACEU

242. PE (1-18:1, 2-18:1) diacylglycerol (1-18:0, 2-18:1) acyltransferase, ER membrane (reversible), EC 2.3.1.158
   triglyceride (1-18:0, 2-18:1, 3-18:1) + 1-acylglycerophosphoethanolamine (18:1) → diglyceride (1-18:0, 2-18:1) + phosphatidylethanolamine (1-18:1, 2-18:1)  (endoplasmic reticulum membrane)
   Genes: A0A0L8RD96_SACEU

243. PE (1-18:1, 2-18:1) diacylglycerol (1-18:0, 2-18:1) acyltransferase, ER membrane, EC 2.3.1.158
   diglyceride (1-18:0, 2-18:1) + phosphatidylethanolamine (1-18:1, 2-18:1) → triglyceride (1-18:0, 2-18:1, 3-18:1) + 1-acylglycerophosphoethanolamine (18:1)  (endoplasmic reticulum membrane)
   Genes: A0A0L8RD96_SACEU

244. PC (1-16:0, 2-18:1) diacylglycerol (1-18:0, 2-18:1) acyltransferase, ER membrane (reversible), EC 2.3.1.158
   triglyceride (1-18:0, 2-18:1, 3-18:1) + 1-acylglycerophosphocholine (16:0) → diglyceride (1-18:0, 2-18:1) + phosphatidylcholine (1-16:0, 2-18:1)  (endoplasmic reticulum membrane)
   Genes: A0A0L8RD96_SACEU

245. PC (1-16:0, 2-16:1) diacylglycerol (1-18:0, 2-18:1) acyltransferase, ER membrane, EC 2.3.1.158
   diglyceride (1-18:0, 2-18:1) + phosphatidylcholine (1-16:0, 2-16:1) → triglyceride (1-18:0, 2-18:1, 3-16:1) + 1-acylglycerophosphocholine (16:0)  (endoplasmic reticulum membrane)
   Genes: A0A0L8RD96_SACEU

246. PC (1-18:0, 2-16:1) diacylglycerol (1-18:0, 2-18:1) acyltransferase, ER membrane (reversible), EC 2.3.1.158
   triglyceride (1-18:0, 2-18:1, 3-16:1) + 1-acylglycerophosphocholine (18:0) → diglyceride (1-18:0, 2-18:1) + phosphatidylcholine (1-18:0, 2-16:1)  (endoplasmic reticulum membrane)
   Genes: A0A0L8RD96_SACEU

247. PC (1-16:1, 2-16:1) diacylglycerol (1-18:0, 2-18:1) acyltransferase, ER membrane, EC 2.3.1.158
   diglyceride (1-18:0, 2-18:1) + phosphatidylcholine (1-16:1, 2-16:1) → triglyceride (1-18:0, 2-18:1, 3-16:1) + 1-acylglycerophosphocholine (16:1)  (endoplasmic reticulum membrane)
   Genes: A0A0L8RD96_SACEU

248. PC (1-18:1, 2-16:1) diacylglycerol (1-18:0, 2-18:1) acyltransferase, ER membrane (reversible), EC 2.3.1.158
   triglyceride (1-18:0, 2-18:1, 3-16:1) + 1-acylglycerophosphocholine (18:1) → diglyceride (1-18:0, 2-18:1) + phosphatidylcholine (1-18:1, 2-16:1)  (endoplasmic reticulum membrane)
   Genes: A0A0L8RD96_SACEU

249. PC (1-18:0, 2-16:1) diacylglycerol (1-18:0, 2-18:1) acyltransferase, ER membrane, EC 2.3.1.158
   diglyceride (1-18:0, 2-18:1) + phosphatidylcholine (1-18:0, 2-16:1) → triglyceride (1-18:0, 2-18:1, 3-16:1) + 1-acylglycerophosphocholine (18:0)  (endoplasmic reticulum membrane)
   Genes: A0A0L8RD96_SACEU

250. PC (1-18:0, 2-18:1) diacylglycerol (1-18:0, 2-18:1) acyltransferase, ER membrane (reversible), EC 2.3.1.158
   triglyceride (1-18:0, 2-18:1, 3-18:1) + 1-acylglycerophosphocholine (18:0) → diglyceride (1-18:0, 2-18:1) + phosphatidylcholine (1-18:0, 2-18:1)  (endoplasmic reticulum membrane)
   Genes: A0A0L8RD96_SACEU

251. PC (1-18:1, 2-16:1) diacylglycerol (1-18:0, 2-18:1) acyltransferase, ER membrane, EC 2.3.1.158
   diglyceride (1-18:0, 2-18:1) + phosphatidylcholine (1-18:1, 2-16:1) → triglyceride (1-18:0, 2-18:1, 3-16:1) + 1-acylglycerophosphocholine (18:1)  (endoplasmic reticulum membrane)
   Genes: A0A0L8RD96_SACEU

252. PC (1-18:1, 2-18:1) diacylglycerol (1-18:0, 2-18:1) acyltransferase, ER membrane (reversible), EC 2.3.1.158
   triglyceride (1-18:0, 2-18:1, 3-18:1) + 1-acylglycerophosphocholine (18:1) → diglyceride (1-18:0, 2-18:1) + phosphatidylcholine (1-18:1, 2-18:1)  (endoplasmic reticulum membrane)
   Genes: A0A0L8RD96_SACEU

253. PC (1-16:0, 2-18:1) diacylglycerol (1-18:0, 2-18:1) acyltransferase, ER membrane, EC 2.3.1.158
   diglyceride (1-18:0, 2-18:1) + phosphatidylcholine (1-16:0, 2-18:1) → triglyceride (1-18:0, 2-18:1, 3-18:1) + 1-acylglycerophosphocholine (16:0)  (endoplasmic reticulum membrane)
   Genes: A0A0L8RD96_SACEU

254. PC (1-16:1, 2-18:1) diacylglycerol (1-18:0, 2-18:1) acyltransferase, ER membrane (reversible), EC 2.3.1.158
   triglyceride (1-18:0, 2-18:1, 3-18:1) + 1-acylglycerophosphocholine (16:1) → diglyceride (1-18:0, 2-18:1) + phosphatidylcholine (1-16:1, 2-18:1)  (endoplasmic reticulum membrane)
   Genes: A0A0L8RD96_SACEU

255. PC (1-16:1, 2-18:1) diacylglycerol (1-18:0, 2-18:1) acyltransferase, ER membrane, EC 2.3.1.158
   diglyceride (1-18:0, 2-18:1) + phosphatidylcholine (1-16:1, 2-18:1) → triglyceride (1-18:0, 2-18:1, 3-18:1) + 1-acylglycerophosphocholine (16:1)  (endoplasmic reticulum membrane)
   Genes: A0A0L8RD96_SACEU

256. PC (1-16:1, 2-16:1) diacylglycerol (1-18:1, 2-18:1) acyltransferase, ER membrane (reversible), EC 2.3.1.158
   triglyceride (1-18:1, 2-18:1, 3-16:1) + 1-acylglycerophosphocholine (16:1) → diglyceride (1-18:1, 2-18:1) + phosphatidylcholine (1-16:1, 2-16:1)  (endoplasmic reticulum membrane)
   Genes: A0A0L8RD96_SACEU

257. diacylglycerol acyltransferase (1-18:1, 2-18:1, 3-16:0), ER membrane, EC 2.3.1.20, 2.3.1.22, 2.3.1.26
   palmitoyl-CoA + diglyceride (1-18:1, 2-18:1) → CoA + triglyceride (1-18:1, 2-18:1, 3-16:0)  (endoplasmic reticulum membrane)
   Genes: A0A0L8RCT6_SACEU or A0A0L8RME6_SACEU or A0A0L8RBC1_SACEU

258. diacylglycerol acyltransferase (1-18:1, 2-18:1, 3-16:1), ER membrane, EC 2.3.1.20, 2.3.1.22, 2.3.1.26
   palmitoleoyl-CoA(4-) + diglyceride (1-18:1, 2-18:1) → CoA + triglyceride (1-18:1, 2-18:1, 3-16:1)  (endoplasmic reticulum membrane)
   Genes: A0A0L8RCT6_SACEU or A0A0L8RME6_SACEU or A0A0L8RBC1_SACEU

259. PE (1-16:0, 2-16:1) diacylglycerol (1-18:1, 2-18:1) acyltransferase, ER membrane (reversible), EC 2.3.1.158
   triglyceride (1-18:1, 2-18:1, 3-16:1) + 1-acylglycerophosphoethanolamine (16:0) → diglyceride (1-18:1, 2-18:1) + phosphatidylethanolamine (1-16:0, 2-16:1)  (endoplasmic reticulum membrane)
   Genes: A0A0L8RD96_SACEU

260. diacylglycerol acyltransferase (1-18:1, 2-18:1, 3-18:0), ER membrane, EC 2.3.1.20, 2.3.1.22, 2.3.1.26
   stearoyl-CoA + diglyceride (1-18:1, 2-18:1) → CoA + triglyceride (1-18:1, 2-18:1, 3-18:0)  (endoplasmic reticulum membrane)
   Genes: A0A0L8RCT6_SACEU or A0A0L8RME6_SACEU or A0A0L8RBC1_SACEU

261. diacylglycerol acyltransferase (1-18:1, 2-18:1, 3-18:1), ER membrane, EC 2.3.1.20, 2.3.1.22, 2.3.1.26
   oleoyl-CoA + diglyceride (1-18:1, 2-18:1) → CoA + triglyceride (1-18:1, 2-18:1, 3-18:1)  (endoplasmic reticulum membrane)
   Genes: A0A0L8RCT6_SACEU or A0A0L8RME6_SACEU or A0A0L8RBC1_SACEU

262. PE (1-16:0, 2-18:1) diacylglycerol (1-18:1, 2-18:1) acyltransferase, ER membrane (reversible), EC 2.3.1.158
   triglyceride (1-18:1, 2-18:1, 3-18:1) + 1-acylglycerophosphoethanolamine (16:0) → diglyceride (1-18:1, 2-18:1) + phosphatidylethanolamine (1-16:0, 2-18:1)  (endoplasmic reticulum membrane)
   Genes: A0A0L8RD96_SACEU

263. PE (1-16:0, 2-16:1) diacylglycerol (1-18:1, 2-18:1) acyltransferase, ER membrane, EC 2.3.1.158
   diglyceride (1-18:1, 2-18:1) + phosphatidylethanolamine (1-16:0, 2-16:1) → triglyceride (1-18:1, 2-18:1, 3-16:1) + 1-acylglycerophosphoethanolamine (16:0)  (endoplasmic reticulum membrane)
   Genes: A0A0L8RD96_SACEU

264. PE (1-16:1, 2-16:1) diacylglycerol (1-18:1, 2-18:1) acyltransferase, ER membrane (reversible), EC 2.3.1.158
   triglyceride (1-18:1, 2-18:1, 3-16:1) + 1-acylglycerophosphoethanolamine (16:1) → diglyceride (1-18:1, 2-18:1) + phosphatidylethanolamine (1-16:1, 2-16:1)  (endoplasmic reticulum membrane)
   Genes: A0A0L8RD96_SACEU

265. PE (1-16:1, 2-16:1) diacylglycerol (1-18:1, 2-18:1) acyltransferase, ER membrane, EC 2.3.1.158
   diglyceride (1-18:1, 2-18:1) + phosphatidylethanolamine (1-16:1, 2-16:1) → triglyceride (1-18:1, 2-18:1, 3-16:1) + 1-acylglycerophosphoethanolamine (16:1)  (endoplasmic reticulum membrane)
   Genes: A0A0L8RD96_SACEU

266. PE (1-18:0, 2-16:1) diacylglycerol (1-18:1, 2-18:1) acyltransferase, ER membrane (reversible), EC 2.3.1.158
   triglyceride (1-18:1, 2-18:1, 3-16:1) + 1-acylglycerophosphoethanolamine (18:0) → diglyceride (1-18:1, 2-18:1) + phosphatidylethanolamine (1-18:0, 2-16:1)  (endoplasmic reticulum membrane)
   Genes: A0A0L8RD96_SACEU

267. PE (1-18:0, 2-16:1) diacylglycerol (1-18:1, 2-18:1) acyltransferase, ER membrane, EC 2.3.1.158
   diglyceride (1-18:1, 2-18:1) + phosphatidylethanolamine (1-18:0, 2-16:1) → triglyceride (1-18:1, 2-18:1, 3-16:1) + 1-acylglycerophosphoethanolamine (18:0)  (endoplasmic reticulum membrane)
   Genes: A0A0L8RD96_SACEU

268. PE (1-18:1, 2-16:1) diacylglycerol (1-18:1, 2-18:1) acyltransferase, ER membrane (reversible), EC 2.3.1.158
   triglyceride (1-18:1, 2-18:1, 3-16:1) + 1-acylglycerophosphoethanolamine (18:1) → diglyceride (1-18:1, 2-18:1) + phosphatidylethanolamine (1-18:1, 2-16:1)  (endoplasmic reticulum membrane)
   Genes: A0A0L8RD96_SACEU

269. PE (1-18:1, 2-16:1) diacylglycerol (1-18:1, 2-18:1) acyltransferase, ER membrane, EC 2.3.1.158
   diglyceride (1-18:1, 2-18:1) + phosphatidylethanolamine (1-18:1, 2-16:1) → triglyceride (1-18:1, 2-18:1, 3-16:1) + 1-acylglycerophosphoethanolamine (18:1)  (endoplasmic reticulum membrane)
   Genes: A0A0L8RD96_SACEU

270. PC (1-16:0, 2-16:1) diacylglycerol (1-18:1, 2-18:1) acyltransferase, ER membrane (reversible), EC 2.3.1.158
   triglyceride (1-18:1, 2-18:1, 3-16:1) + 1-acylglycerophosphocholine (16:0) → diglyceride (1-18:1, 2-18:1) + phosphatidylcholine (1-16:0, 2-16:1)  (endoplasmic reticulum membrane)
   Genes: A0A0L8RD96_SACEU

271. PE (1-16:0, 2-18:1) diacylglycerol (1-18:1, 2-18:1) acyltransferase, ER membrane, EC 2.3.1.158
   diglyceride (1-18:1, 2-18:1) + phosphatidylethanolamine (1-16:0, 2-18:1) → triglyceride (1-18:1, 2-18:1, 3-18:1) + 1-acylglycerophosphoethanolamine (16:0)  (endoplasmic reticulum membrane)
   Genes: A0A0L8RD96_SACEU

272. PE (1-16:1, 2-18:1) diacylglycerol (1-18:1, 2-18:1) acyltransferase, ER membrane (reversible), EC 2.3.1.158
   triglyceride (1-18:1, 2-18:1, 3-18:1) + 1-acylglycerophosphoethanolamine (16:1) → diglyceride (1-18:1, 2-18:1) + phosphatidylethanolamine (1-16:1, 2-18:1)  (endoplasmic reticulum membrane)
   Genes: A0A0L8RD96_SACEU

273. PE (1-16:1, 2-18:1) diacylglycerol (1-18:1, 2-18:1) acyltransferase, ER membrane, EC 2.3.1.158
   diglyceride (1-18:1, 2-18:1) + phosphatidylethanolamine (1-16:1, 2-18:1) → triglyceride (1-18:1, 2-18:1, 3-18:1) + 1-acylglycerophosphoethanolamine (16:1)  (endoplasmic reticulum membrane)
   Genes: A0A0L8RD96_SACEU

274. PE (1-18:0, 2-18:1) diacylglycerol (1-18:1, 2-18:1) acyltransferase, ER membrane (reversible), EC 2.3.1.158
   triglyceride (1-18:1, 2-18:1, 3-18:1) + 1-acylglycerophosphoethanolamine (18:0) → diglyceride (1-18:1, 2-18:1) + phosphatidylethanolamine (1-18:0, 2-18:1)  (endoplasmic reticulum membrane)
   Genes: A0A0L8RD96_SACEU

275. PE (1-18:0, 2-18:1) diacylglycerol (1-18:1, 2-18:1) acyltransferase, ER membrane, EC 2.3.1.158
   diglyceride (1-18:1, 2-18:1) + phosphatidylethanolamine (1-18:0, 2-18:1) → triglyceride (1-18:1, 2-18:1, 3-18:1) + 1-acylglycerophosphoethanolamine (18:0)  (endoplasmic reticulum membrane)
   Genes: A0A0L8RD96_SACEU

276. PE (1-18:1, 2-18:1) diacylglycerol (1-18:1, 2-18:1) acyltransferase, ER membrane (reversible), EC 2.3.1.158
   triglyceride (1-18:1, 2-18:1, 3-18:1) + 1-acylglycerophosphoethanolamine (18:1) → diglyceride (1-18:1, 2-18:1) + phosphatidylethanolamine (1-18:1, 2-18:1)  (endoplasmic reticulum membrane)
   Genes: A0A0L8RD96_SACEU

277. PE (1-18:1, 2-18:1) diacylglycerol (1-18:1, 2-18:1) acyltransferase, ER membrane, EC 2.3.1.158
   diglyceride (1-18:1, 2-18:1) + phosphatidylethanolamine (1-18:1, 2-18:1) → triglyceride (1-18:1, 2-18:1, 3-18:1) + 1-acylglycerophosphoethanolamine (18:1)  (endoplasmic reticulum membrane)
   Genes: A0A0L8RD96_SACEU

278. PC (1-16:0, 2-18:1) diacylglycerol (1-18:1, 2-18:1) acyltransferase, ER membrane (reversible), EC 2.3.1.158
   triglyceride (1-18:1, 2-18:1, 3-18:1) + 1-acylglycerophosphocholine (16:0) → diglyceride (1-18:1, 2-18:1) + phosphatidylcholine (1-16:0, 2-18:1)  (endoplasmic reticulum membrane)
   Genes: A0A0L8RD96_SACEU

279. PC (1-16:0, 2-16:1) diacylglycerol (1-18:1, 2-18:1) acyltransferase, ER membrane, EC 2.3.1.158
   diglyceride (1-18:1, 2-18:1) + phosphatidylcholine (1-16:0, 2-16:1) → triglyceride (1-18:1, 2-18:1, 3-16:1) + 1-acylglycerophosphocholine (16:0)  (endoplasmic reticulum membrane)
   Genes: A0A0L8RD96_SACEU

280. PC (1-18:0, 2-16:1) diacylglycerol (1-18:1, 2-18:1) acyltransferase, ER membrane (reversible), EC 2.3.1.158
   triglyceride (1-18:1, 2-18:1, 3-16:1) + 1-acylglycerophosphocholine (18:0) → diglyceride (1-18:1, 2-18:1) + phosphatidylcholine (1-18:0, 2-16:1)  (endoplasmic reticulum membrane)
   Genes: A0A0L8RD96_SACEU

281. PC (1-16:1, 2-16:1) diacylglycerol (1-18:1, 2-18:1) acyltransferase, ER membrane, EC 2.3.1.158
   diglyceride (1-18:1, 2-18:1) + phosphatidylcholine (1-16:1, 2-16:1) → triglyceride (1-18:1, 2-18:1, 3-16:1) + 1-acylglycerophosphocholine (16:1)  (endoplasmic reticulum membrane)
   Genes: A0A0L8RD96_SACEU

282. PC (1-18:1, 2-16:1) diacylglycerol (1-18:1, 2-18:1) acyltransferase, ER membrane (reversible), EC 2.3.1.158
   triglyceride (1-18:1, 2-18:1, 3-16:1) + 1-acylglycerophosphocholine (18:1) → diglyceride (1-18:1, 2-18:1) + phosphatidylcholine (1-18:1, 2-16:1)  (endoplasmic reticulum membrane)
   Genes: A0A0L8RD96_SACEU

283. PC (1-18:0, 2-16:1) diacylglycerol (1-18:1, 2-18:1) acyltransferase, ER membrane, EC 2.3.1.158
   diglyceride (1-18:1, 2-18:1) + phosphatidylcholine (1-18:0, 2-16:1) → triglyceride (1-18:1, 2-18:1, 3-16:1) + 1-acylglycerophosphocholine (18:0)  (endoplasmic reticulum membrane)
   Genes: A0A0L8RD96_SACEU

284. PC (1-18:0, 2-18:1) diacylglycerol (1-18:1, 2-18:1) acyltransferase, ER membrane (reversible), EC 2.3.1.158
   triglyceride (1-18:1, 2-18:1, 3-18:1) + 1-acylglycerophosphocholine (18:0) → diglyceride (1-18:1, 2-18:1) + phosphatidylcholine (1-18:0, 2-18:1)  (endoplasmic reticulum membrane)
   Genes: A0A0L8RD96_SACEU

285. PC (1-18:1, 2-16:1) diacylglycerol (1-18:1, 2-18:1) acyltransferase, ER membrane, EC 2.3.1.158
   diglyceride (1-18:1, 2-18:1) + phosphatidylcholine (1-18:1, 2-16:1) → triglyceride (1-18:1, 2-18:1, 3-16:1) + 1-acylglycerophosphocholine (18:1)  (endoplasmic reticulum membrane)
   Genes: A0A0L8RD96_SACEU

286. PC (1-18:1, 2-18:1) diacylglycerol (1-18:1, 2-18:1) acyltransferase, ER membrane (reversible), EC 2.3.1.158
   triglyceride (1-18:1, 2-18:1, 3-18:1) + 1-acylglycerophosphocholine (18:1) → diglyceride (1-18:1, 2-18:1) + phosphatidylcholine (1-18:1, 2-18:1)  (endoplasmic reticulum membrane)
   Genes: A0A0L8RD96_SACEU

287. PC (1-16:0, 2-18:1) diacylglycerol (1-18:1, 2-18:1) acyltransferase, ER membrane, EC 2.3.1.158
   diglyceride (1-18:1, 2-18:1) + phosphatidylcholine (1-16:0, 2-18:1) → triglyceride (1-18:1, 2-18:1, 3-18:1) + 1-acylglycerophosphocholine (16:0)  (endoplasmic reticulum membrane)
   Genes: A0A0L8RD96_SACEU

288. PC (1-16:1, 2-18:1) diacylglycerol (1-18:1, 2-18:1) acyltransferase, ER membrane (reversible), EC 2.3.1.158
   triglyceride (1-18:1, 2-18:1, 3-18:1) + 1-acylglycerophosphocholine (16:1) → diglyceride (1-18:1, 2-18:1) + phosphatidylcholine (1-16:1, 2-18:1)  (endoplasmic reticulum membrane)
   Genes: A0A0L8RD96_SACEU

289. PC (1-16:1, 2-18:1) diacylglycerol (1-18:1, 2-18:1) acyltransferase, ER membrane, EC 2.3.1.158
   diglyceride (1-18:1, 2-18:1) + phosphatidylcholine (1-16:1, 2-18:1) → triglyceride (1-18:1, 2-18:1, 3-18:1) + 1-acylglycerophosphocholine (16:1)  (endoplasmic reticulum membrane)
   Genes: A0A0L8RD96_SACEU

290. PC (1-18:0, 2-18:1) diacylglycerol (1-18:1, 2-18:1) acyltransferase, ER membrane, EC 2.3.1.158
   diglyceride (1-18:1, 2-18:1) + phosphatidylcholine (1-18:0, 2-18:1) → triglyceride (1-18:1, 2-18:1, 3-18:1) + 1-acylglycerophosphocholine (18:0)  (endoplasmic reticulum membrane)
   Genes: A0A0L8RD96_SACEU

291. PC (1-18:1, 2-18:1) diacylglycerol (1-18:1, 2-18:1) acyltransferase, ER membrane, EC 2.3.1.158
   diglyceride (1-18:1, 2-18:1) + phosphatidylcholine (1-18:1, 2-18:1) → triglyceride (1-18:1, 2-18:1, 3-18:1) + 1-acylglycerophosphocholine (18:1)  (endoplasmic reticulum membrane)
   Genes: A0A0L8RD96_SACEU

292. PC (1-18:1, 2-18:1) diacylglycerol (1-16:0, 2-16:1) acyltransferase, ER membrane, EC 2.3.1.158
   diglyceride (1-16:0, 2-16:1) + phosphatidylcholine (1-18:1, 2-18:1) → triglyceride (1-16:0, 2-16:1, 3-18:1) + 1-acylglycerophosphocholine (18:1)  (endoplasmic reticulum membrane)
   Genes: A0A0L8RD96_SACEU

293. PC (1-18:1, 2-18:1) diacylglycerol (1-16:1, 2-16:1) acyltransferase, ER membrane, EC 2.3.1.158
   diglyceride (1-16:1, 2-16:1) + phosphatidylcholine (1-18:1, 2-18:1) → triglyceride (1-16:1, 2-16:1, 3-18:1) + 1-acylglycerophosphocholine (18:1)  (endoplasmic reticulum membrane)
   Genes: A0A0L8RD96_SACEU

294. PC (1-18:1, 2-18:1) diacylglycerol (1-18:0, 2-16:1) acyltransferase, ER membrane, EC 2.3.1.158
   diglyceride (1-18:0, 2-16:1) + phosphatidylcholine (1-18:1, 2-18:1) → triglyceride (1-18:0, 2-16:1, 3-18:1) + 1-acylglycerophosphocholine (18:1)  (endoplasmic reticulum membrane)
   Genes: A0A0L8RD96_SACEU

295. PC (1-18:1, 2-18:1) diacylglycerol (1-18:1, 2-16:1) acyltransferase, ER membrane, EC 2.3.1.158
   diglyceride (1-18:1, 2-16:1) + phosphatidylcholine (1-18:1, 2-18:1) → triglyceride (1-18:1, 2-16:1, 3-18:1) + 1-acylglycerophosphocholine (18:1)  (endoplasmic reticulum membrane)
   Genes: A0A0L8RD96_SACEU

296. PC (1-18:1, 2-18:1) diacylglycerol (1-16:0, 2-18:1) acyltransferase, ER membrane, EC 2.3.1.158
   diglyceride (1-16:0, 2-18:1) + phosphatidylcholine (1-18:1, 2-18:1) → triglyceride (1-16:0, 2-18:1, 3-18:1) + 1-acylglycerophosphocholine (18:1)  (endoplasmic reticulum membrane)
   Genes: A0A0L8RD96_SACEU

297. PC (1-18:1, 2-18:1) diacylglycerol (1-16:1, 2-18:1) acyltransferase, ER membrane, EC 2.3.1.158
   diglyceride (1-16:1, 2-18:1) + phosphatidylcholine (1-18:1, 2-18:1) → triglyceride (1-16:1, 2-18:1, 3-18:1) + 1-acylglycerophosphocholine (18:1)  (endoplasmic reticulum membrane)
   Genes: A0A0L8RD96_SACEU

298. PC (1-18:1, 2-18:1) diacylglycerol (1-18:0, 2-18:1) acyltransferase, ER membrane, EC 2.3.1.158
   diglyceride (1-18:0, 2-18:1) + phosphatidylcholine (1-18:1, 2-18:1) → triglyceride (1-18:0, 2-18:1, 3-18:1) + 1-acylglycerophosphocholine (18:1)  (endoplasmic reticulum membrane)
   Genes: A0A0L8RD96_SACEU

299. PC (1-18:0, 2-18:1) diacylglycerol (1-16:1, 2-16:1) acyltransferase, ER membrane, EC 2.3.1.158
   diglyceride (1-16:1, 2-16:1) + phosphatidylcholine (1-18:0, 2-18:1) → triglyceride (1-16:1, 2-16:1, 3-18:1) + 1-acylglycerophosphocholine (18:0)  (endoplasmic reticulum membrane)
   Genes: A0A0L8RD96_SACEU

300. PC (1-18:0, 2-18:1) diacylglycerol (1-18:0, 2-16:1) acyltransferase, ER membrane, EC 2.3.1.158
   diglyceride (1-18:0, 2-16:1) + phosphatidylcholine (1-18:0, 2-18:1) → triglyceride (1-18:0, 2-16:1, 3-18:1) + 1-acylglycerophosphocholine (18:0)  (endoplasmic reticulum membrane)
   Genes: A0A0L8RD96_SACEU

301. PC (1-18:0, 2-18:1) diacylglycerol (1-18:1, 2-16:1) acyltransferase, ER membrane, EC 2.3.1.158
   diglyceride (1-18:1, 2-16:1) + phosphatidylcholine (1-18:0, 2-18:1) → triglyceride (1-18:1, 2-16:1, 3-18:1) + 1-acylglycerophosphocholine (18:0)  (endoplasmic reticulum membrane)
   Genes: A0A0L8RD96_SACEU

302. PC (1-18:0, 2-18:1) diacylglycerol (1-16:0, 2-18:1) acyltransferase, ER membrane, EC 2.3.1.158
   diglyceride (1-16:0, 2-18:1) + phosphatidylcholine (1-18:0, 2-18:1) → triglyceride (1-16:0, 2-18:1, 3-18:1) + 1-acylglycerophosphocholine (18:0)  (endoplasmic reticulum membrane)
   Genes: A0A0L8RD96_SACEU

303. PC (1-18:0, 2-18:1) diacylglycerol (1-16:1, 2-18:1) acyltransferase, ER membrane, EC 2.3.1.158
   diglyceride (1-16:1, 2-18:1) + phosphatidylcholine (1-18:0, 2-18:1) → triglyceride (1-16:1, 2-18:1, 3-18:1) + 1-acylglycerophosphocholine (18:0)  (endoplasmic reticulum membrane)
   Genes: A0A0L8RD96_SACEU

304. PC (1-18:0, 2-18:1) diacylglycerol (1-18:0, 2-18:1) acyltransferase, ER membrane, EC 2.3.1.158
   diglyceride (1-18:0, 2-18:1) + phosphatidylcholine (1-18:0, 2-18:1) → triglyceride (1-18:0, 2-18:1, 3-18:1) + 1-acylglycerophosphocholine (18:0)  (endoplasmic reticulum membrane)
   Genes: A0A0L8RD96_SACEU

305. 1-acyl-sn-glycerol-3-phosphate acyltransferase (1-16:0, 2-18:1), ER membrane (arm)
   oleoyl-CoA + 1-acyl-sn-glycerol 3-phosphate (16:0) → pmet_r_2333  (endoplasmic reticulum membrane)
   Genes: A0A0L8RLC1_SACEU or A0A0L8RBW2_SACEU

306. 1-acyl-sn-glycerol-3-phosphate acyltransferase (1-16:0, 2-18:1), ER membrane (No1)
   pmet_r_2333 [endoplasmic reticulum membrane] + 0.0037037 prot_A0A0L8RLC1 [cytoplasm] → CoA [endoplasmic reticulum membrane] + phosphatidate (1-16:0, 2-18:1) [endoplasmic reticulum membrane]
   Genes: A0A0L8RLC1_SACEU

307. PA phosphatase (1-16:0, 2-18:1), ER membrane, EC 3.1.3.4
   H2O + phosphatidate (1-16:0, 2-18:1) → phosphate + diglyceride (1-16:0, 2-18:1)  (endoplasmic reticulum membrane)
   Genes: A0A0L8RDI1_SACEU

308. 1-acyl-sn-glycerol-3-phosphate acyltransferase (1-16:0, 2-18:1), ER membrane (No2)
   pmet_r_2333 [endoplasmic reticulum membrane] + 0.0037037 prot_A0A0L8RBW2 [cytoplasm] → CoA [endoplasmic reticulum membrane] + phosphatidate (1-16:0, 2-18:1) [endoplasmic reticulum membrane]
   Genes: A0A0L8RBW2_SACEU

309. glycerol-3-phosphate acyltransferase (16:1), ER membrane, EC 2.3.1.15, 2.3.1.42
   palmitoleoyl-CoA(4-) + glycerol 3-phosphate → CoA + 1-acyl-sn-glycerol 3-phosphate (16:1)  (endoplasmic reticulum membrane)
   Genes: A0A0L8RG02_SACEU or A0A0L8RNU2_SACEU

310. 1-acyl-sn-glycerol-3-phosphate acyltransferase (1-16:1, 2-16:1), ER membrane, EC 2.3.1.23, 2.3.1.51
   palmitoleoyl-CoA(4-) + 1-acyl-sn-glycerol 3-phosphate (16:1) → CoA + phosphatidate (1-16:1, 2-16:1)  (endoplasmic reticulum membrane)
   Genes: A0A0L8RBW2_SACEU

311. PA phosphatase (1-16:1, 2-16:1), ER membrane, EC 3.1.3.4
   H2O + phosphatidate (1-16:1, 2-16:1) → phosphate + diglyceride (1-16:1, 2-16:1)  (endoplasmic reticulum membrane)
   Genes: A0A0L8RDI1_SACEU

312. 1-acyl-sn-glycerol-3-phosphate acyltransferase (1-16:1, 2-18:1), ER membrane (arm)
   oleoyl-CoA + 1-acyl-sn-glycerol 3-phosphate (16:1) → pmet_r_2335  (endoplasmic reticulum membrane)
   Genes: A0A0L8RLC1_SACEU or A0A0L8RBW2_SACEU

313. 1-acyl-sn-glycerol-3-phosphate acyltransferase (1-16:1, 2-18:1), ER membrane (No1)
   0.0037037 prot_A0A0L8RLC1 [cytoplasm] + pmet_r_2335 [endoplasmic reticulum membrane] → CoA [endoplasmic reticulum membrane] + phosphatidate (1-16:1, 2-18:1) [endoplasmic reticulum membrane]
   Genes: A0A0L8RLC1_SACEU

314. PA phosphatase (1-16:1, 2-18:1), ER membrane, EC 3.1.3.4
   H2O + phosphatidate (1-16:1, 2-18:1) → phosphate + diglyceride (1-16:1, 2-18:1)  (endoplasmic reticulum membrane)
   Genes: A0A0L8RDI1_SACEU

315. 1-acyl-sn-glycerol-3-phosphate acyltransferase (1-16:1, 2-18:1), ER membrane (No2)
   0.0037037 prot_A0A0L8RBW2 [cytoplasm] + pmet_r_2335 [endoplasmic reticulum membrane] → CoA [endoplasmic reticulum membrane] + phosphatidate (1-16:1, 2-18:1) [endoplasmic reticulum membrane]
   Genes: A0A0L8RBW2_SACEU

316. glycerol-3-phosphate acyltransferase (18:0), ER membrane, EC 2.3.1.15, 2.3.1.42
   stearoyl-CoA + glycerol 3-phosphate → CoA + 1-acyl-sn-glycerol 3-phosphate (18:0)  (endoplasmic reticulum membrane)
   Genes: A0A0L8RG02_SACEU or A0A0L8RNU2_SACEU

317. 1-acyl-sn-glycerol-3-phosphate acyltransferase (1-18:0, 2-16:1), ER membrane, EC 2.3.1.23, 2.3.1.51
   palmitoleoyl-CoA(4-) + 1-acyl-sn-glycerol 3-phosphate (18:0) → CoA + phosphatidate (1-18:0, 2-16:1)  (endoplasmic reticulum membrane)
   Genes: A0A0L8RBW2_SACEU

318. PA phosphatase (1-18:0, 2-16:1), ER membrane, EC 3.1.3.4
   H2O + phosphatidate (1-18:0, 2-16:1) → phosphate + diglyceride (1-18:0, 2-16:1)  (endoplasmic reticulum membrane)
   Genes: A0A0L8RDI1_SACEU

319. 1-acyl-sn-glycerol-3-phosphate acyltransferase (1-18:0, 2-18:1), ER membrane (arm)
   oleoyl-CoA + 1-acyl-sn-glycerol 3-phosphate (18:0) → pmet_r_2337  (endoplasmic reticulum membrane)
   Genes: A0A0L8RLC1_SACEU or A0A0L8RBW2_SACEU

320. 1-acyl-sn-glycerol-3-phosphate acyltransferase (1-18:0, 2-18:1), ER membrane (No1)
   0.0037037 prot_A0A0L8RLC1 [cytoplasm] + pmet_r_2337 [endoplasmic reticulum membrane] → CoA [endoplasmic reticulum membrane] + phosphatidate (1-18:0, 2-18:1) [endoplasmic reticulum membrane]
   Genes: A0A0L8RLC1_SACEU

321. PA phosphatase (1-18:0, 2-18:1), ER membrane, EC 3.1.3.4
   H2O + phosphatidate (1-18:0, 2-18:1) → phosphate + diglyceride (1-18:0, 2-18:1)  (endoplasmic reticulum membrane)
   Genes: A0A0L8RDI1_SACEU

322. 1-acyl-sn-glycerol-3-phosphate acyltransferase (1-18:0, 2-18:1), ER membrane (No2)
   0.0037037 prot_A0A0L8RBW2 [cytoplasm] + pmet_r_2337 [endoplasmic reticulum membrane] → CoA [endoplasmic reticulum membrane] + phosphatidate (1-18:0, 2-18:1) [endoplasmic reticulum membrane]
   Genes: A0A0L8RBW2_SACEU

323. glycerol-3-phosphate acyltransferase (18:1), ER membrane, EC 2.3.1.15, 2.3.1.42
   oleoyl-CoA + glycerol 3-phosphate → CoA + 1-acyl-sn-glycerol 3-phosphate (18:1)  (endoplasmic reticulum membrane)
   Genes: A0A0L8RG02_SACEU or A0A0L8RNU2_SACEU

324. 1-acyl-sn-glycerol-3-phosphate acyltransferase (1-18:1, 2-16:1), ER membrane, EC 2.3.1.23, 2.3.1.51
   palmitoleoyl-CoA(4-) + 1-acyl-sn-glycerol 3-phosphate (18:1) → CoA + phosphatidate (1-18:1, 2-16:1)  (endoplasmic reticulum membrane)
   Genes: A0A0L8RBW2_SACEU

325. PA phosphatase (1-18:1, 2-16:1), ER membrane, EC 3.1.3.4
   H2O + phosphatidate (1-18:1, 2-16:1) → phosphate + diglyceride (1-18:1, 2-16:1)  (endoplasmic reticulum membrane)
   Genes: A0A0L8RDI1_SACEU

326. 1-acyl-sn-glycerol-3-phosphate acyltransferase (1-18:1, 2-18:1), ER membrane (arm)
   oleoyl-CoA + 1-acyl-sn-glycerol 3-phosphate (18:1) → pmet_r_2339  (endoplasmic reticulum membrane)
   Genes: A0A0L8RLC1_SACEU or A0A0L8RBW2_SACEU

327. 1-acyl-sn-glycerol-3-phosphate acyltransferase (1-18:1, 2-18:1), ER membrane (No1)
   0.0037037 prot_A0A0L8RLC1 [cytoplasm] + pmet_r_2339 [endoplasmic reticulum membrane] → CoA [endoplasmic reticulum membrane] + phosphatidate (1-18:1, 2-18:1) [endoplasmic reticulum membrane]
   Genes: A0A0L8RLC1_SACEU

328. PA phosphatase (1-18:1, 2-18:1), ER membrane, EC 3.1.3.4
   H2O + phosphatidate (1-18:1, 2-18:1) → phosphate + diglyceride (1-18:1, 2-18:1)  (endoplasmic reticulum membrane)
   Genes: A0A0L8RDI1_SACEU

329. 1-acyl-sn-glycerol-3-phosphate acyltransferase (1-18:1, 2-18:1), ER membrane (No2)
   0.0037037 prot_A0A0L8RBW2 [cytoplasm] + pmet_r_2339 [endoplasmic reticulum membrane] → CoA [endoplasmic reticulum membrane] + phosphatidate (1-18:1, 2-18:1) [endoplasmic reticulum membrane]
   Genes: A0A0L8RBW2_SACEU

330. dihydroxyacetone phosphate acyltransferase (16:0), ER membrane, EC 2.3.1.15, 2.3.1.42
   palmitoyl-CoA + dihydroxyacetone phosphate → CoA + acylglycerone phosphate (16:0)  (endoplasmic reticulum membrane)
   Genes: A0A0L8RG02_SACEU or A0A0L8RNU2_SACEU

331. dihydroxyacetone phosphate acyltransferase (16:1), ER membrane, EC 2.3.1.15, 2.3.1.42
   palmitoleoyl-CoA(4-) + dihydroxyacetone phosphate → CoA + acylglycerone phosphate (16:1)  (endoplasmic reticulum membrane)
   Genes: A0A0L8RG02_SACEU or A0A0L8RNU2_SACEU

332. dihydroxyacetone phosphate acyltransferase (18:0), ER membrane, EC 2.3.1.15, 2.3.1.42
   stearoyl-CoA + dihydroxyacetone phosphate → CoA + acylglycerone phosphate (18:0)  (endoplasmic reticulum membrane)
   Genes: A0A0L8RG02_SACEU or A0A0L8RNU2_SACEU

333. dihydroxyacetone phosphate acyltransferase (18:1), ER membrane, EC 2.3.1.15, 2.3.1.42
   oleoyl-CoA + dihydroxyacetone phosphate → CoA + acylglycerone phosphate (18:1)  (endoplasmic reticulum membrane)
   Genes: A0A0L8RG02_SACEU or A0A0L8RNU2_SACEU

Subsystem: Glycerolipid metabolism